Phenylalanine metabolism in Fusobacterium nucleatum subsp vincentii ATCC 49256
Subsystem of AGORA2 Fusobacterium nucleatum subsp vincentii ATCC 49256, a genome-scale metabolic model of Fusobacterium nucleatum subsp vincentii ATCC 49256, version 2.01. It holds 9 reactions and 8 genes.

- D-Erythrose 4-phosphate + H2O + Phosphoenolpyruvate -> 2-Dehydro-3-deoxy-D-arabino-heptonate 7-phosphate + phosphate in the cytosol. 3-deoxy-D-arabino-heptulosonate 7-phosphate synthetase (EC 4.1.2.15), encoded by unknown gene and Fusobacterium_nucleatum_subsp_vincentii_ATCC_49256.RAST.CDS.281 and unknown gene. MetaNetX MNXR1486.
- 2-Dehydro-3-deoxy-D-arabino-heptonate 7-phosphate -> 3-Dehydroquinate + phosphate in the cytosol. 3-dehydroquinate synthase (EC 4.2.3.4), encoded by Fusobacterium_nucleatum_subsp_vincentii_ATCC_49256.RAST.CDS.404. MetaNetX MNXR1594.
- 3-Dehydroquinate -> 3-Dehydroshikimate + H2O in the cytosol. 3-dehydroquinate dehydratase, irreversible (EC 4.2.1.10), encoded by Fusobacterium_nucleatum_subsp_vincentii_ATCC_49256.RAST.CDS.1611. MetaNetX MNXR55233.
- 3-Dehydroshikimate + H+ + NADPH <-> NADP+ + Shikimate in the cytosol. shikimate dehydrogenase (EC 1.1.1.25), encoded by Fusobacterium_nucleatum_subsp_vincentii_ATCC_49256.RAST.CDS.1612. MetaNetX MNXR55917.
- ATP + Shikimate -> ADP + H+ + Shikimate 5-phosphate in the cytosol. shikimate kinase (EC 2.7.1.71), encoded by Fusobacterium_nucleatum_subsp_vincentii_ATCC_49256.RAST.CDS.1562. MetaNetX MNXR4842.
- Phosphoenolpyruvate + Shikimate 5-phosphate <-> 5-O-(1-Carboxyvinyl)-3-phosphoshikimate + phosphate in the cytosol. 3-phosphoshikimate 1-carboxyvinyltransferase (EC 2.5.1.19), encoded by Fusobacterium_nucleatum_subsp_vincentii_ATCC_49256.RAST.CDS.1697. MetaNetX MNXR4464.
- 5-O-(1-Carboxyvinyl)-3-phosphoshikimate -> chorismate + phosphate in the cytosol. chorismate synthase (EC 4.2.3.5), encoded by Fusobacterium_nucleatum_subsp_vincentii_ATCC_49256.RAST.CDS.1698. MetaNetX MNXR1160.
- L-Arogenate + Oxaloacetate <-> L-aspartate + Prephenate in the cytosol. L-arogenate:2-oxoglutarate aminotransferase (EC 2.6.1.57), encoded by Fusobacterium_nucleatum_subsp_vincentii_ATCC_49256.RAST.CDS.1825. MetaNetX MNXR8691.
- 2-Oxoglutarate + L-phenylalanine <-> L-glutamate + keto-phenylpyruvate in the cytosol. Phenylalanine Transaminase (EC 2.6.1.1, 2.6.1.42, 2.6.1.5, 2.6.1.57, 2.6.1.58, 2.6.1.9), encoded by Fusobacterium_nucleatum_subsp_vincentii_ATCC_49256.RAST.CDS.1825. Rhea 25155; KEGG R00694; MetaNetX MNXR102631.

Genes: Fusobacterium_nucleatum_subsp_vincentii_ATCC_49256.RAST.CDS.1698, Fusobacterium_nucleatum_subsp_vincentii_ATCC_49256.RAST.CDS.281, Fusobacterium_nucleatum_subsp_vincentii_ATCC_49256.RAST.CDS.404, Fusobacterium_nucleatum_subsp_vincentii_ATCC_49256.RAST.CDS.1611, Fusobacterium_nucleatum_subsp_vincentii_ATCC_49256.RAST.CDS.1825, Fusobacterium_nucleatum_subsp_vincentii_ATCC_49256.RAST.CDS.1697, Fusobacterium_nucleatum_subsp_vincentii_ATCC_49256.RAST.CDS.1612, Fusobacterium_nucleatum_subsp_vincentii_ATCC_49256.RAST.CDS.1562